Clusters of the STRING functional association network
Organism: Sorghum bicolor

Flavoprotein WrbA-like, and Oxidoreductase, N-terminal domain: A0A1B6PC96, A0A1B6Q9S9, A0A1B6QKM3, A0A1Z5RI82, A0A1Z5RJT5, C5XZD2_SORBI
Mixed, incl. Phosphoglycolate phosphatase-like, domain 2, and tRNA threonylcarbamoyladenosine metabolic process: A0A194YSZ3, A0A1B6P6U1, A0A1B6PC64, A0A1B6PD50, A0A1B6PGH6, A0A1B6PJ50, A0A1B6PLL3, A0A1B6PP30, A0A1B6Q1W7, A0A1B6Q637, A0A1B6QFB5, A0A1B6QKP5, A0A1B6QNR0, A0A1W0VRP6, A0A1W0VTL3, A0A1W0VWI5, GCP1, A0A1W0VZ91, GCP2, A0A1Z5R6V8, A0A1Z5RII1, A0A1Z5S6A3, A0A1Z5S869, A0A1Z5SAZ1, C5WNN7_SORBI, C5WP43_SORBI, C5WPB0_SORBI, C5WTT7_SORBI, C5WU79_SORBI, C5WUS3_SORBI, C5WW99_SORBI, C5WWA7_SORBI, C5X5T9_SORBI, C5XBL7_SORBI, C5XCY4_SORBI, C5XFJ5_SORBI, C5XGP9_SORBI, C5XKY0_SORBI, C5XNM2_SORBI, C5XQG9_SORBI, C5XVC8_SORBI, C5XW32_SORBI, C5XYP2_SORBI, C5YEV2_SORBI, C5YG62_SORBI, C5YHE1_SORBI, C5YHT0_SORBI, C5YS45_SORBI, C5YVI6_SORBI, C5Z2P3_SORBI, C5Z2P4_SORBI, C5Z8P5_SORBI
Mixed, incl. tRNA threonylcarbamoyladenosine metabolic process, and Phosphoglycolate phosphatase-like, domain 2: A0A194YSZ3, A0A1B6P6U1, A0A1B6PGH6, A0A1B6PP30, A0A1B6Q1W7, A0A1B6QFB5, A0A1B6QKP5, A0A1W0VTL3, GCP1, GCP2, A0A1Z5RII1, A0A1Z5S6A3, A0A1Z5S869, C5WNN7_SORBI, C5WP43_SORBI, C5WTT7_SORBI, C5WU79_SORBI, C5WUS3_SORBI, C5XBL7_SORBI, C5XCY4_SORBI, C5XGP9_SORBI, C5XKY0_SORBI, C5XNM2_SORBI, C5XYP2_SORBI, C5YEV2_SORBI, C5YHE1_SORBI, C5YHT0_SORBI, C5Z2P3_SORBI, C5Z2P4_SORBI
tRNA threonylcarbamoyladenosine metabolic process, and Phosphoglycolate phosphatase-like, domain 2: A0A1B6P6U1, A0A1B6PGH6, A0A1B6PP30, A0A1B6Q1W7, A0A1B6QKP5, A0A1W0VTL3, GCP1, GCP2, A0A1Z5RII1, A0A1Z5S869, C5WNN7_SORBI, C5WTT7_SORBI, C5XGP9_SORBI, C5XKY0_SORBI, C5YEV2_SORBI, C5YHT0_SORBI, C5Z2P3_SORBI, C5Z2P4_SORBI
tRNA threonylcarbamoyladenosine metabolic process: A0A1B6Q1W7, A0A1B6QKP5, A0A1W0VTL3, GCP1, GCP2
Phosphoglycolate phosphatase-like, domain 2: A0A1B6PGH6, A0A1B6PP30, A0A1Z5RII1, A0A1Z5S869, C5YEV2_SORBI, C5Z2P3_SORBI
tRNA-guanine transglycosylation, and SCAMP family: A0A194YSZ3, A0A1B6QFB5, A0A1Z5S6A3, C5WP43_SORBI, C5WUS3_SORBI, C5XBL7_SORBI, C5XCY4_SORBI, C5XNM2_SORBI, C5XYP2_SORBI, C5YHE1_SORBI
tRNA-guanine transglycosylation, and PHP domain: A0A1B6QFB5, C5WP43_SORBI, C5WUS3_SORBI, C5XCY4_SORBI, C5XYP2_SORBI
SCAMP family: A0A194YSZ3, A0A1Z5S6A3, C5XBL7_SORBI, C5XNM2_SORBI, C5YHE1_SORBI
Mixed, incl. Lipid A metabolic process, and Ribonuclease H2 complex: A0A1B6PC64, A0A1B6PD50, A0A1B6PJ50, A0A1B6PLL3, A0A1B6Q637, A0A1B6QNR0, A0A1W0VRP6, A0A1W0VWI5, A0A1W0VZ91, A0A1Z5R6V8, A0A1Z5SAZ1, C5WPB0_SORBI, C5WW99_SORBI, C5WWA7_SORBI, C5X5T9_SORBI, C5XFJ5_SORBI, C5XQG9_SORBI, C5XVC8_SORBI, C5XW32_SORBI, C5YG62_SORBI, C5YS45_SORBI, C5YVI6_SORBI, C5Z8P5_SORBI
Mixed, incl. Lipid A metabolic process, and Ribonuclease H2 complex: A0A1B6PC64, A0A1B6PD50, A0A1B6PLL3, A0A1B6Q637, A0A1B6QNR0, A0A1W0VWI5, A0A1W0VZ91, A0A1Z5R6V8, A0A1Z5SAZ1, C5WPB0_SORBI, C5X5T9_SORBI, C5XQG9_SORBI, C5XVC8_SORBI, C5XW32_SORBI, C5YG62_SORBI, C5YS45_SORBI, C5YVI6_SORBI, C5Z8P5_SORBI
Lipid A metabolic process, and MobA-like NTP transferase domain: A0A1B6PC64, A0A1B6Q637, A0A1W0VZ91, A0A1Z5R6V8, A0A1Z5SAZ1, C5X5T9_SORBI, C5XQG9_SORBI, C5YVI6_SORBI
Ribonuclease H2 complex, and dGTPase activity: A0A1B6PD50, A0A1B6PLL3, A0A1B6QNR0, A0A1W0VWI5, C5XW32_SORBI, C5YG62_SORBI, C5YS45_SORBI, C5Z8P5_SORBI
Mixed, incl. Ribosome associated membrane protein RAMP4, and Methyl-CpG binding protein MeCP2/MBD4: A0A1B6PBR6, A0A1W0W735, A0A1Z5S7X5, C5WNB1_SORBI, C5WZ42_SORBI, C5XQ20_SORBI, C5Y2H6_SORBI, C5Y6Y4_SORBI, C5YGI1_SORBI, C5YP64_SORBI, C5YQR3_SORBI, C5Z5C9_SORBI
Mixed, incl. Ribosome associated membrane protein RAMP4, and Molybdopterin cofactor binding: C5XQ20_SORBI, C5Y2H6_SORBI, C5YGI1_SORBI, C5YP64_SORBI, C5Z5C9_SORBI
Mixed, incl. DNA2/NAM7 helicase, helicase domain, and 5-3 exoribonuclease activity: A0A194YJD8, A0A194YQR2, A0A1B6PJU0, A0A1B6PMV6, A0A1B6PPS5, A0A1B6PTU2, A0A1B6Q5Q9, A0A1B6Q7D8, A0A1B6QG88, A0A1B6QQA9, A0A1W0VSI9, A0A1W0VTR4, A0A1W0VZV8, A0A1W0W4G1, A0A1Z5R4K2, A0A1Z5R650, A0A1Z5R6Y6, A0A1Z5R981, A0A1Z5R9P2, A0A1Z5REM5, A0A1Z5REN3, A0A1Z5RFJ3, A0A1Z5RHK1, A0A1Z5RHS3, A0A1Z5RLU1, C5WM63_SORBI, C5WQV0_SORBI, C5WX87_SORBI, C5WYN4_SORBI, C5X388_SORBI, C5X8Y7_SORBI, C5XA51_SORBI, C5XGF0_SORBI, C5XGX1_SORBI, C5XNR6_SORBI, C5XQ52_SORBI, C5XRJ3_SORBI, C5XXM2_SORBI, C5XXZ4_SORBI, C5Y0C3_SORBI, C5Y0W9_SORBI, C5Y3Z1_SORBI, C5YCZ1_SORBI, C5YE19_SORBI, C5YGK6_SORBI, C5YGS1_SORBI, C5YQP0_SORBI, C5YUM3_SORBI, C5YX01_SORBI, C5YXJ2_SORBI, 170F8.4
Mixed, incl. DNA2/NAM7-like helicase, and Transcription factor S-II (TFIIS), central domain: A0A194YJD8, A0A194YQR2, A0A1B6PMV6, A0A1B6PTU2, A0A1B6Q5Q9, A0A1B6Q7D8, A0A1B6QG88, A0A1W0VSI9, A0A1W0VTR4, A0A1W0VZV8, A0A1Z5R4K2, A0A1Z5R650, A0A1Z5R6Y6, A0A1Z5REM5, A0A1Z5REN3, A0A1Z5RFJ3, A0A1Z5RLU1, C5X8Y7_SORBI, C5XQ52_SORBI, C5XRJ3_SORBI, C5XXM2_SORBI, C5XXZ4_SORBI, C5Y0C3_SORBI, C5Y0W9_SORBI, C5YE19_SORBI, 170F8.4
DNA2/NAM7 helicase-like, C-terminal, and Transcription factor S-II (TFIIS), central domain: A0A194YJD8, A0A194YQR2, A0A1B6PTU2, A0A1B6Q5Q9, A0A1B6QG88, A0A1W0VSI9, A0A1W0VTR4, A0A1W0VZV8, A0A1Z5R4K2, A0A1Z5R6Y6, A0A1Z5REM5, A0A1Z5REN3, A0A1Z5RFJ3, A0A1Z5RLU1, C5X8Y7_SORBI, C5XQ52_SORBI, C5XXZ4_SORBI, C5Y0C3_SORBI, C5Y0W9_SORBI, C5YE19_SORBI
AAA domain: A0A1W0VSI9, A0A1W0VZV8, A0A1Z5R6Y6, A0A1Z5REM5, A0A1Z5REN3, A0A1Z5RFJ3, A0A1Z5RLU1, C5X8Y7_SORBI, C5Y0W9_SORBI, C5YE19_SORBI
AAA domain, and AAA domain: A0A1W0VSI9, A0A1W0VZV8, A0A1Z5R6Y6, A0A1Z5REM5, A0A1Z5RLU1
Transcription factor S-II (TFIIS), central domain, and ATPase ARIP4-like: A0A194YJD8, A0A1W0VTR4, A0A1Z5R4K2, C5XQ52_SORBI, C5XXZ4_SORBI
Mixed, incl. RNA recognition motif. (a.k.a. RRM, RBD, or RNP domain), and Root UVB sensitive family: A0A1B6PMV6, A0A1B6Q7D8, C5XRJ3_SORBI, C5XXM2_SORBI, 170F8.4
Mixed, incl. 5-3 exoribonuclease activity, and IQ domain-containing protein IQM: A0A1B6PJU0, A0A1B6PPS5, A0A1B6QQA9, A0A1W0W4G1, A0A1Z5R981, A0A1Z5R9P2, A0A1Z5RHK1, A0A1Z5RHS3, C5WM63_SORBI, C5WQV0_SORBI, C5WX87_SORBI, C5WYN4_SORBI, C5X388_SORBI, C5XA51_SORBI, C5XGF0_SORBI, C5XGX1_SORBI, C5XNR6_SORBI, C5Y3Z1_SORBI, C5YCZ1_SORBI, C5YGK6_SORBI, C5YGS1_SORBI, C5YQP0_SORBI, C5YUM3_SORBI, C5YX01_SORBI, C5YXJ2_SORBI
5-3 exoribonuclease activity, and CID domain: A0A1B6PPS5, A0A1B6QQA9, A0A1Z5R981, A0A1Z5R9P2, A0A1Z5RHK1, A0A1Z5RHS3, C5WX87_SORBI, C5X388_SORBI, C5XGF0_SORBI, C5XGX1_SORBI, C5Y3Z1_SORBI, C5YCZ1_SORBI, C5YGK6_SORBI, C5YGS1_SORBI, C5YQP0_SORBI, C5YUM3_SORBI, C5YXJ2_SORBI
Xrn1, N-terminal, and CID domain: A0A1B6PPS5, A0A1Z5R981, A0A1Z5RHK1, A0A1Z5RHS3, C5WX87_SORBI, C5XGF0_SORBI, C5XGX1_SORBI, C5Y3Z1_SORBI, C5YCZ1_SORBI, C5YGS1_SORBI, C5YQP0_SORBI, C5YXJ2_SORBI
5-3 exoribonuclease type 2, and CID domain: A0A1B6PPS5, C5WX87_SORBI, C5XGF0_SORBI, C5XGX1_SORBI, C5YGS1_SORBI, C5YXJ2_SORBI
Mixed, incl. Signal peptide processing, and Peptidase S9, prolyl oligopeptidase, catalytic domain: A0A194YI04, A0A194YLV7, A0A194YT39, A0A194YTJ5, A0A194YU99, A0A1B6P8G9, A0A1B6PCY6, A0A1B6PNK3, A0A1B6PPC7, A0A1B6Q489, A0A1B6Q7P9, A0A1B6QAP6, A0A1B6QF26, A0A1B6QKS0, A0A1B6QNE7, A0A1W0VRP0, A0A1W0VU02, A0A1Z5RD73, A0A1Z5RDH7, A0A1Z5RLZ0, A0A1Z5S7U2, A0A1Z5S8I3, A0A1Z5S9Z3, C5WQG8_SORBI, C5WR08_SORBI, C5WW86_SORBI, CYN, C5WZA4_SORBI, C5X1L7_SORBI, C5X1N7_SORBI, C5X287_SORBI, C5X5N7_SORBI, C5X7S1_SORBI, C5XJA7_SORBI, C5XLP1_SORBI, C5XQV3_SORBI, C5XWN4_SORBI, C5XYG3_SORBI, C5Y1E8_SORBI, C5Y6I4_SORBI, C5YAZ3_SORBI, C5YB90_SORBI, C5YC77_SORBI, C5YC78_SORBI, C5YPU6_SORBI, C5YR34_SORBI, C5YSM3_SORBI, C5YXB8_SORBI, C5YXS8_SORBI, C5YZW0_SORBI, C5Z012_SORBI, C5Z0G2_SORBI, C5Z2M6_SORBI, C5Z6J1_SORBI, C5Z8A9_SORBI, PHYC
Mixed, incl. LexA/Signal peptidase-like superfamily, and Signal peptidase complex: A0A194YT39, A0A1B6P8G9, A0A1B6PPC7, A0A1W0VRP0, A0A1Z5RDH7, A0A1Z5RLZ0, A0A1Z5S7U2, A0A1Z5S9Z3, C5WQG8_SORBI, CYN, C5WZA4_SORBI, C5X1N7_SORBI, C5X287_SORBI, C5X5N7_SORBI, C5X7S1_SORBI, C5XQV3_SORBI, C5XWN4_SORBI, C5Y6I4_SORBI, C5YB90_SORBI, C5YC77_SORBI, C5YC78_SORBI, C5YPU6_SORBI, C5YR34_SORBI, C5YSM3_SORBI, C5YXB8_SORBI, C5YXS8_SORBI, C5YZW0_SORBI, C5Z0G2_SORBI
Peptidase S26, and Microsome: A0A1B6P8G9, A0A1B6PPC7, A0A1Z5RLZ0, A0A1Z5S7U2, C5WQG8_SORBI, CYN, C5X1N7_SORBI, C5X287_SORBI, C5X5N7_SORBI, C5X7S1_SORBI, C5XQV3_SORBI, C5XWN4_SORBI, C5Y6I4_SORBI, C5YC77_SORBI, C5YC78_SORBI, C5YR34_SORBI, C5YSM3_SORBI, C5YXB8_SORBI, C5YXS8_SORBI, C5YZW0_SORBI, C5Z0G2_SORBI
Signal peptidase complex, and Cro/C1-type helix-turn-helix domain: A0A1Z5RLZ0, C5WQG8_SORBI, CYN, C5X1N7_SORBI, C5X5N7_SORBI, C5X7S1_SORBI, C5XQV3_SORBI, C5XWN4_SORBI, C5YSM3_SORBI, C5YXB8_SORBI, C5YZW0_SORBI
Peptidase S26B, and Signal peptidase complex subunit 1: C5WQG8_SORBI, CYN, C5XWN4_SORBI, C5YSM3_SORBI, C5YXB8_SORBI
Protein processing involved in protein targeting to mitochondrion, and Positive regulation of TOR signaling: A0A1B6P8G9, A0A1Z5S7U2, C5Y6I4_SORBI, C5YC77_SORBI, C5YC78_SORBI, C5Z0G2_SORBI
Mixed, incl. Peptidase M16, N-terminal, and Peptidase S9, prolyl oligopeptidase, catalytic domain: A0A194YI04, A0A194YLV7, A0A194YTJ5, A0A194YU99, A0A1B6PCY6, A0A1B6PNK3, A0A1B6Q489, A0A1B6Q7P9, A0A1B6QAP6, A0A1B6QF26, A0A1B6QKS0, A0A1B6QNE7, A0A1W0VU02, A0A1Z5S8I3, C5WR08_SORBI, C5WW86_SORBI, C5X1L7_SORBI, C5XJA7_SORBI, C5XLP1_SORBI, C5XYG3_SORBI, C5Y1E8_SORBI, C5YAZ3_SORBI, C5Z012_SORBI, C5Z2M6_SORBI, C5Z6J1_SORBI, C5Z8A9_SORBI, PHYC
Mixed, incl. Peptidase M16, N-terminal, and Peptidase M3A/M3B: A0A194YI04, A0A194YLV7, A0A194YTJ5, A0A194YU99, A0A1B6Q489, A0A1B6Q7P9, A0A1B6QAP6, A0A1B6QF26, A0A1B6QNE7, A0A1W0VU02, C5WR08_SORBI, C5XLP1_SORBI, C5XYG3_SORBI, C5Y1E8_SORBI, C5Z012_SORBI, C5Z6J1_SORBI, C5Z8A9_SORBI
Peptidase M3A/M3B, and Peptidase M16, N-terminal: A0A194YLV7, A0A194YTJ5, A0A194YU99, A0A1B6Q7P9, A0A1B6QF26, A0A1W0VU02, C5XLP1_SORBI, C5XYG3_SORBI, C5Y1E8_SORBI, C5Z8A9_SORBI
Peptidase M3A/M3B, and Aminopeptidase P, N-terminal: A0A194YTJ5, A0A1B6Q7P9, C5XYG3_SORBI, C5Y1E8_SORBI, C5Z8A9_SORBI
Acylamino-acid-releasing enzyme, N-terminal domain, and Peptidase S9A, prolyl oligopeptidase: A0A1B6PCY6, A0A1B6QKS0, C5X1L7_SORBI, C5XJA7_SORBI, C5Z2M6_SORBI, PHYC
Mixed, incl. Protein transport by the Tat complex, and Protein import: A0A1B6P859, A0A1B6PQ07, A0A1B6PQR1, A0A1B6Q1Y4, A0A1B6QGV0, A0A1Z5SBJ8, C5WS50_SORBI, C5WSM0_SORBI, C5X113_SORBI, C5X271_SORBI, C5X9M5_SORBI, C5XIW8_SORBI, C5XWV2_SORBI, C5YEG1_SORBI, C5YEW9_SORBI, C5Z5D8_SORBI, C5Z844_SORBI
Protein transport by the Tat complex, and Protein heterotrimerization: A0A1B6PQ07, A0A1B6Q1Y4, A0A1B6QGV0, A0A1Z5SBJ8, C5WS50_SORBI, C5WSM0_SORBI, C5X113_SORBI, C5XWV2_SORBI, C5YEG1_SORBI, C5YEW9_SORBI
Protein transport by the Tat complex, and TatD related DNase: C5WS50_SORBI, C5WSM0_SORBI, C5X113_SORBI, C5YEG1_SORBI, C5YEW9_SORBI
